A KEGG organism pathway
Organism: Nocardia farcinica IFM 10152 (Prokaryotes > Bacteria > Actinomycetota > Nocardia)
The steps and any description are KEGG's general ones. This genome's genes are matched to them by orthology.

Reactions
* 5-Oxopentanoate <=> Glutarate. 5-Oxopentanoate + NAD+ + H2O <=> Glutarate + NADH + H+ (R02401, EC 1.2.1.20). Catalysed by succinate-semialdehyde dehydrogenase / glutarate-semialdehyde dehydrogenase: NFA_26820, gabD (NFA_27730), NFA_34350, NFA_46640, NFA_49970, NFA_7250.
* (S)-2-Hydroxyglutarate => 2-Oxoglutarate. (S)-2-Hydroxyglutarate + Quinone <=> 2-Oxoglutarate + Hydroquinone (R12217, EC 1.1.5.13). Catalysed by (S)-2-hydroxyglutarate dehydrogenase: NFA_56220.
* Glutaryl-CoA => Crotonoyl-CoA. Glutaryl-CoA + Electron-transferring flavoprotein <=> Crotonoyl-CoA + Reduced electron-transferring flavoprotein + CO2 (R02488, EC 1.3.8.6). Catalysed by glutaryl-CoA dehydrogenase: fadE41 (NFA_48280).
* Crotonoyl-CoA => (S)-3-Hydroxybutanoyl-CoA. (S)-3-Hydroxybutanoyl-CoA <=> Crotonoyl-CoA + H2O (R03026, EC 4.2.1.17). Catalysed by enoyl-CoA hydratase: echA8 (NFA_10410), echA17 (NFA_33800), echA18 (NFA_42890); 3-hydroxyacyl-CoA dehydrogenase / enoyl-CoA hydratase / 3-hydroxybutyryl-CoA epimerase: fadB (NFA_2860).
* (S)-3-Hydroxybutanoyl-CoA <=> Acetoacetyl-CoA. (S)-3-Hydroxybutanoyl-CoA + NAD+ <=> Acetoacetyl-CoA + NADH + H+ (R01975, EC 1.1.1.35). Catalysed by 3-hydroxyacyl-CoA dehydrogenase / enoyl-CoA hydratase / 3-hydroxybutyryl-CoA epimerase: fadB.
* Acetoacetyl-CoA => Acetyl-CoA. 2 Acetyl-CoA <=> CoA + Acetoacetyl-CoA (R00238, EC 2.3.1.9). Catalysed by acetyl-CoA C-acetyltransferase: fadA4 (NFA_10750), fadA (NFA_2850), fadA6 (NFA_34130), fadA10 (NFA_48350), NFA_5210, NFA_54450, fadA11 (NFA_54600).
* L-2-Aminoadipate 6-semialdehyde <=> L-2-Aminoadipate (R13037). Catalysed by L-aminoadipate-semialdehyde dehydrogenase: NFA_9820.
* Enzyme N6-(dihydrolipoyl)lysine => Enzyme N6-(lipoyl)lysine. Enzyme N6-(dihydrolipoyl)lysine + NAD+ <=> Enzyme N6-(lipoyl)lysine + NADH + H+ (R07618, EC 1.8.1.4). Catalysed by dihydrolipoyl dehydrogenase: NFA_52650.
* 5-Aminopentanal => 5-Aminopentanoate. 5-Aminopentanal + NAD+ + H2O <=> 5-Aminopentanoate + NADH + H+ (R12215, EC 1.2.1.19). Catalysed by aminobutyraldehyde dehydrogenase: NFA_12730.
* (S)-5-Amino-3-oxohexanoic acid => Acetoacetate + L-3-Aminobutyryl-CoA. (S)-5-Amino-3-oxohexanoic acid + Acetyl-CoA <=> L-3-Aminobutyryl-CoA + Acetoacetate (R10564, EC 2.3.1.247). Catalysed by 3-keto-5-aminohexanoate cleavage enzyme: NFA_32680.
* 4-Trimethylammoniobutanal => 4-Trimethylammoniobutanoate. 4-Trimethylammoniobutanal + NAD+ + H2O <=> 4-Trimethylammoniobutanoate + NADH + H+ (R03283, EC 1.2.1.3). Catalysed by aldehyde dehydrogenase (NAD+): NFA_12040, NFA_12210, NFA_46630, NFA_54770.

Compounds on the reference map, across all species
Acetyl-CoA; 2-Oxoglutarate; Glycine; Succinate; L-Lysine; Thiamin diphosphate; Butanoyl-CoA; Acetoacetate; 2-Oxoadipate; Acetoacetyl-CoA; L-Pipecolate; 5-Aminopentanoate; N6-(L-1,3-Dicarboxypropyl)-L-lysine; (S)-2,3,4,5-Tetrahydropyridine-2-carboxylate; Carnitine; Glutarate; Glutaryl-CoA; D-Lysine; Crotonoyl-CoA; L-2-Aminoadipate; 5-Aminopentanamide; (R)-2-Hydroxyglutarate; (3S)-3,6-Diaminohexanoate; (S)-3-Hydroxybutanoyl-CoA; 4-Trimethylammoniobutanal; 4-Trimethylammoniobutanoate; (3S,5S)-3,5-Diaminohexanoate; Procollagen 5-hydroxy-L-lysine; (3S)-3-Hydroxy-N6,N6,N6-trimethyl-L-lysine; Cadaverine; Protein lysine; N6-Acetyl-L-lysine; 5-Acetamidopentanoate; (S)-2-Hydroxyglutarate; 6-Amino-2-oxohexanoate; 5-Oxopentanoate; 5-Phosphooxy-L-lysine; (S)-5-Amino-3-oxohexanoic acid; N6,N6,N6-Trimethyl-L-lysine; D-Lysopine; L-2-Aminoadipate 6-semialdehyde; Delta1-Piperideine-2-carboxylate; 5-(D-Galactosyloxy)-L-lysine-procollagen; (2R,5S)-2,5-Diaminohexanoate; L-3-Aminobutyryl-CoA; Protein N6-methyl-L-lysine; Protein N6,N6-dimethyl-L-lysine; Protein N6,N6,N6-trimethyl-L-lysine; 6-Acetamido-2-oxohexanoate; 2-Amino-5-oxohexanoate; [Dihydrolipoyllysine-residue succinyltransferase] S-glutaryldihydrolipoyllysine; 5-Aminopentanal; Enzyme N6-(lipoyl)lysine; Enzyme N6-(dihydrolipoyl)lysine; L-Hydroxylysine; 4-Carboxy-1-hydroxybutyryl-ThPP

The pathway described above: Lysine degradation - Nocardia farcinica IFM 10152
KEGG pathway nfa00310
Class: Metabolism > Amino acid metabolism

Related pathways
* Citrate cycle (TCA cycle); Lysine biosynthesis; Biotin metabolism
